Vancomycin resistance - Pseudarthrobacter sulfonivorans
KEGG pathway psul01502
Organism: Pseudarthrobacter sulfonivorans (Prokaryotes > Bacteria > Actinomycetota > Pseudarthrobacter)
The steps and any description are KEGG's general ones. This genome's genes are matched to them by orthology.
Class: Human Diseases > Drug resistance: antimicrobial

Vancomycin (VCM) is a glycopeptide antibiotic agent that inhibits the synthesis of peptidolgycan in the production of bacterial cell walls. It is active in most Gram-positive bacteria and acts by binding to the D-Ala-D-Ala C-terminus of pentapeptide, thus blocking the addition of subunits to the peptidoglycan backbone. The resistance to VCM was first described among enterococci in the late 1980s in Europe. Subsequently, vancomycin-resistant enteococci (VRE) have been observed in many countries. The genes encoding resistance are carried on plasmids that can tranfer themselves from cell to cell and on tranponsons that can jump from plamids to the chromosome. Up to now, at least six resistance operon types are characterized, namely VanA, VanB, VanC, VanD, VanE and VanG. The VanA and VanB operons are detected on plasmids or in the chromosome, whereas the rest are found in the chromosome. In addition, Streptomyces, which is non-pathogenic, non-glycopeptide-producing actinomycete, also shows high-level resistance to VCM. In Streptomyces, novel genes (vanK and vanJ) are characterized with no counterparts found in the resistance clusters of pathogenic bacteria. The expression of vancomycin resistance pathway is induced by the VanS-VanR two component system, and D-Ala-D-Lac or D-Ala-D-Ser dipsipeptides are formed in place of D-Ala-D-Ala dipeptide. Thus, VCM cannot bind to pentadepsipeptide[D-Lac] or pentadepsipeptide[D-Ser]. The D-Ala-D-Lac variation shows high levels of resistance to VCM, especially in VanA type, wheras the D-Ala-D-Ser variation shows low levels of resistance. The modified pepidoglycan can interact with cross-linking enzymes (PBPs), thus cell wall is successfully formed.

Genes:
  AU252_19250: D-alanine--D-alanine ligase [K01921; EC 6.3.2.4]
  AU252_17270: alanine racemase [K01775; EC 5.1.1.1]
  AU252_04555: alanine racemase [K01775; EC 5.1.1.1]
  AU252_02530: UDP-N-acetylmuramoyl-tripeptide--D-alanyl-D-alanine ligase [K01929; EC 6.3.2.10]
  AU252_02525: phospho-N-acetylmuramoyl-pentapeptide-transferase [K01000; EC 2.7.8.13]
  AU252_02510: UDP-N-acetylglucosamine--N-acetylmuramyl-(pentapeptide) pyrophosphoryl-undecaprenol N-acetylglucosamine transferase [K02563; EC 2.4.1.227]
  AU252_05485: hypothetical protein [K07260; EC 3.4.17.14]
  AU252_17170: peptidase M15 [K07260; EC 3.4.17.14]
